Organism: Sequoiadendron giganteum
Source: MapMan bin assignment (PLAZA 5.0)

Genes assigned to this bin (1):
- SEGI_12631

MapMan bin: Protein modification > lipidation > glycophosphatidylinositol (GPI) anchor addition > GPI pre-assembly > N-acetylglucosaminyl-phosphatidylinositol de-N-acetylase (PIG-L)
Identifier: 18.3.4.1.2
Parent bin: Protein modification > lipidation > glycophosphatidylinositol (GPI) anchor addition > GPI pre-assembly
